Naphthalene degradation - Cellulomonas chengniuliangii
KEGG pathway cche00626
Organism: Cellulomonas chengniuliangii (Prokaryotes > Bacteria > Actinomycetota > Cellulomonas)
Genes are placed on KEGG's reference pathway by orthology. The organism may not use every step.
Class: Metabolism > Xenobiotics biodegradation and metabolism

Reactions:
  1-Hydroxymethylnaphthalene => 1-Naphthaldehyde. 1-Hydroxymethylnaphthalene + NAD+ <=> 1-Naphthaldehyde + NADH + H+ (R06917, EC 1.1.1.1). Catalysed by acetaldehyde dehydrogenase / alcohol dehydrogenase: adhE (NP064_04700); alcohol dehydrogenase, propanol-preferring: NP064_01155, NP064_08475.
  (2-Naphthyl)methanol => 2-Naphthaldehyde. (2-Naphthyl)methanol + NAD+ <=> 2-Naphthaldehyde + NADH + H+ (R06927, EC 1.1.1.1). Catalysed by acetaldehyde dehydrogenase / alcohol dehydrogenase: adhE; alcohol dehydrogenase, propanol-preferring: NP064_01155, NP064_08475.
